Various types of N-glycan biosynthesis - Mesitornis unicolor (brown roatelo)
KEGG pathway mui00513
Organism: Mesitornis unicolor (brown roatelo) (Eukaryotes > Animals > Birds > other Neoaves)
Derived from the reference map by orthology, which does not show that the pathway is active here.
Class: Metabolism > Glycan biosynthesis and metabolism

## Reactions
- (Glc)3 (GlcNAc)2 (Man)9 (PP-Dol)1 + Protein asparagine => Dolichyl diphosphate + (Glc)3 (GlcNAc)2 (Man)9 (Asn)1. Protein asparagine + G00008 <=> Dolichyl diphosphate + G00009 (R05976, EC 2.4.99.18). Catalysed by dolichyl-diphosphooligosaccharide---protein glycosyltransferase: STT3A (104545830), STT3B (104537255); dolichyl-diphosphooligosaccharide---protein glycosyltransferase subunit 1 (ribophorin I): RPN1 (104537964); dolichyl-diphosphooligosaccharide---protein glycosyltransferase subunit 2 (ribophorin II): RPN2 (104538787); dolichyl-diphosphooligosaccharide---protein glycosyltransferase subunit DAD1/OST2: DAD1 (104536728); dolichyl-diphosphooligosaccharide---protein glycosyltransferase subunit DDOST/WBP1: DDOST (104547840); dolichyl-diphosphooligosaccharide---protein glycosyltransferase subunit MAGT1/TUSC3: TUSC3 (104542573), MAGT1 (104548705); oligosaccharyltransferase complex subunit OSTC: OSTC (104541723); transmembrane protein 258: TMEM258 (104541341).
- (GlcNAc)2 (Man)9 (Asn)1 => (GlcNAc)2 (Man)8 (Asn)1. H2O + G00011 <=> D-Mannose + G10694 (R06722, EC 3.2.1.209). Catalysed by endoplasmic reticulum Man9GlcNAc2 1,2-alpha-mannosidase: MAN1B1 (104547182).
- (GlcNAc)2 (Man)8 (Asn)1 => (GlcNAc)2 (Man)5 (Asn)1. G10694 + 3 H2O <=> G00012 + 3 D-Mannose (R12479, EC 3.2.1.113). Catalysed by mannosyl-oligosaccharide alpha-1,2-mannosidase: MAN1C1 (104547657), 104538291.
- (GlcNAc)2 (Man)5 (Asn)1 => (GlcNAc)3 (Man)5 (Asn)1. UDP-N-acetyl-D-glucosamine + G00012 <=> UDP + G00013 (R05983, EC 2.4.1.101). Catalysed by alpha-1,3-mannosyl-glycoprotein beta-1,2-N-acetylglucosaminyltransferase: MGAT1 (104533940).
- (GlcNAc)3 (Man)3 (Asn)1 => (GlcNAc)4 (Man)3 (Asn)1. UDP-N-acetyl-D-glucosamine + G00014 <=> UDP + G00015 (R05985, EC 2.4.1.143). Catalysed by alpha-1,6-mannosyl-glycoprotein beta-1,2-N-acetylglucosaminyltransferase: MGAT2 (104545454).
- (GlcNAc)4 (Man)3 (Asn)1 => Core fucose. GDP-L-fucose + G00015 <=> GDP + Core fucose (R05988, EC 2.4.1.68). Catalysed by glycoprotein 6-alpha-L-fucosyltransferase: FUT8 (104540662).
- Core fucose => (Gal)2 (GlcNAc)4 (LFuc)1 (Man)3 (Asn)1. 2 UDP-D-galactose + Core fucose <=> 2 UDP + G00017 (R05989, EC 2.4.1.38). Catalysed by beta-1,4-galactosyltransferase 1: 104538516; beta-1,4-galactosyltransferase 2: B4GALT2 (104548506); beta-1,4-galactosyltransferase 3: B4GALT3 (104545692).
- (GlcNAc)3 (Man)3 (Asn)1 => (GlcNAc)3 (LFuc)1 (Man)3 (Asn)1. GDP-L-fucose + G00014 <=> GDP + G10770 (R09319, EC 2.4.1.68). Catalysed by glycoprotein 6-alpha-L-fucosyltransferase: FUT8.
- (Gal)1 (GlcNAc)3 (LFuc)1 (Man)3 (Asn)1 => (Gal)1 (GlcNAc)2 (LFuc)1 (Man)3 (Asn)1. G13057 + H2O <=> N-Acetyl-D-glucosamine + G13058 (R09323, EC 3.2.1.52). Catalysed by hexosaminidase: HEXD (104533948).
- UDP-N-acetyl-D-glucosamine + N-Acetyl-D-glucosaminyldiphosphodolichol <=> UDP + N,N'-Chitobiosyldiphosphodolichol (R05970, EC 2.4.1.141). Catalysed by beta-1,4-N-acetylglucosaminyltransferase: 104545737; beta-1,4-N-acetylglucosaminyltransferase: ALG14 (104544574).
- GDP-D-mannose + N,N'-Chitobiosyldiphosphodolichol <=> GDP + G00003 (R05972, EC 2.4.1.142). Catalysed by beta-1,4-mannosyltransferase: ALG1 (104540451).
- GDP-D-mannose + G00003 <=> GDP + G00004 (R05973, EC 2.4.1.132). Catalysed by alpha-1,3/alpha-1,6-mannosyltransferase: ALG2 (104538893).
- UDP-N-acetyl-D-glucosamine + G00015 <=> UDP + G00020 (R05987, EC 2.4.1.145). Catalysed by alpha-1,3-mannosylglycoprotein beta-1,4-N-acetylglucosaminyltransferase A/B: 104538786, MGAT4B (104536212), MGAT4A (104548021).
- G00005 + GDP-D-mannose <=> G10526 + GDP (R06127, EC 2.4.1.131). Catalysed by alpha-1,2-mannosyltransferase: ALG11 (104535923).
- G10526 + GDP-D-mannose <=> G00006 + GDP (R06128, EC 2.4.1.131). Catalysed by alpha-1,2-mannosyltransferase: ALG11.
- GDP-D-mannose + G00004 <=> GDP + G00005 (R06238, EC 2.4.1.257). Catalysed by alpha-1,3/alpha-1,6-mannosyltransferase: ALG2.
- Dolichyl phosphate D-mannose + G00006 <=> Dolichyl phosphate + G10595 (R06258, EC 2.4.1.258). Catalysed by alpha-1,3-mannosyltransferase: ALG3 (104548129).
- Dolichyl phosphate D-mannose + G10596 <=> Dolichyl phosphate + G10597 (R06260, EC 2.4.1.260). Catalysed by alpha-1,6-mannosyltransferase: ALG12 (104534574).
- Dolichyl phosphate D-mannose + G10597 <=> Dolichyl phosphate + G00007 (R06261, EC 2.4.1.261). Catalysed by alpha-1,2-mannosyltransferase: ALG9 (104543983).

## Interactions and regulation (reference wiring, genes placed by orthology)
- Key: -> activation, -| inhibition, => induced expression, =| repressed expression, --- binding, -+- dissociation, ..> indirect effect, -/- lost interaction, ... state change.
- MAN1B1 is linked to MAN1C1/104538291 [MAN1A_C] (relation type not given)
- MAN1C1/104538291 [MAN1A_C] is linked to MGAT1 (relation type not given)

## Other genes on the map
- HEXA (104539419): beta-hexosaminidase subunit alpha [K12373; EC 3.2.1.52]
- HEXB (104547842): beta-hexosaminidase subunit beta [K12373; EC 3.2.1.52]
- MGAT4C (104545966): alpha-1,3-mannosyl-glycoprotein 4-beta-N-acetylglucosaminyltransferase C [K13748; EC 2.4.1.201, 2.4.1.145]
- 104541795: alpha-1,3-mannosyl-glycoprotein 4-beta-N-acetylglucosaminyltransferase C-like [K13748; EC 2.4.1.201, 2.4.1.145]
- B4GALNT3 (104541194): beta-1,4-N-acetylgalactosaminyltransferase 3 [K09656; EC 2.4.1.244]
- B4GALNT4 (104546704): N-acetyl-beta-glucosaminyl-glycoprotein 4-beta-N-acetylgalactosaminyltransferase 1 [K09657; EC 2.4.1.244]
- CHST8 (104536684): carbohydrate sulfotransferase 8 [K09672; EC 2.8.2.-]
- CHST9 (104545411): carbohydrate sulfotransferase 9 [K09673; EC 2.8.2.-]

## Modules complete in this genome
- N-glycosylation by oligosaccharyltransferase (M00072)
